DNA replication in Pseudotabrizicola alkalilacus

Class: Genetic information processing. Proteins placed by automatic annotation (unreviewed entries).

Member: ribonucleoside-diphosphate reductase (EC 1.17.4.1). Genes: nrdE (D1012_14720, A0A411Z053), nrdF (D1012_14725, A0A411Z068)
  a 2'-deoxyribonucleoside 5'-diphosphate + [thioredoxin]-disulfide + H2O = a ribonucleoside 5'-diphosphate + [thioredoxin]-dithiol [RHEA:23252]
